One subsystem of EMBL GEMs Gloeobacter violaceus PCC 7421, a genome-scale metabolic model of Gloeobacter violaceus PCC 7421: 12 reactions and 16 genes.
The model file names no subsystems; reactions are grouped by the subsystem or pathway that their identifiers have in BiGG, VMH, KEGG or MetaCyc, so a group may be only a fragment of its pathway.

1. Alanyl aminopeptidase (cys-gly), EC 3.4.13.18
   Cys-Gly + H2O -> L-Cysteine + Glycine  (cytosol)
   Genes: NP_923675.1 or NP_925557.1 or NP_927330.1

2. Cysteine desulfurase
   L-Cysteine -> L-Alanine + Sulfur  (cytosol)
   Genes: NP_927330.1

3. Cysteine transaminase, EC 2.6.1.3
   2-Oxoglutarate + L-Cysteine <-> L-Glutamate + Mercaptopyruvate  (cytosol)
   Genes: NP_927054.1

4. Sulfate adenyltransferase, EC 2.7.7.4
   ATP + GTP + H2O + Sulfate -> Adenosine 5'-phosphosulfate + GDP + Phosphate + Diphosphate  (cytosol)
   Genes: NP_926874.1

5. Adenylyl-sulfate kinase, EC 2.7.1.25
   Adenosine 5'-phosphosulfate + ATP -> ADP + H+ + 3'-Phosphoadenylyl sulfate  (cytosol)
   Genes: NP_923458.1 or NP_927256.1

6. Phosphoadenylyl-sulfate reductase (thioredoxin), EC 1.8.4.8
   3'-Phosphoadenylyl sulfate + Reduced thioredoxin -> 2 H+ + Adenosine 3',5'-bisphosphate + Sulfite + Oxidized thioredoxin  (cytosol)
   Genes: NP_924602.1

7. 3',5'-bisphosphate nucleotidase, EC 3.1.3.7
   H2O + Adenosine 3',5'-bisphosphate -> AMP + Phosphate  (cytosol)
   Genes: NP_925589.1 or NP_926591.1

8. Phosphoadenylyl-sulfate reductase (glutaredoxin), EC 1.8.4.8
   Glutaredoxin (reduced) + 3'-Phosphoadenylyl sulfate -> Glutaredoxin (oxidized) + 2 H+ + Adenosine 3',5'-bisphosphate + Sulfite  (cytosol)
   Genes: NP_926286.1

9. Serine O-acetyltransferase, EC 2.3.1.30
   Acetyl-CoA + L-Serine <-> O-Acetyl-L-serine + CoA  (cytosol)
   Genes: NP_924426.1 or NP_924731.1 or NP_925460.1

10. Cysteine synthase, EC 2.5.1.65
   O-Acetyl-L-serine + Hydrogen sulfide -> Acetate + L-Cysteine + H+  (cytosol)
   Genes: NP_923711.1 or NP_923744.1

11. O-acetyl-L-serine sulfhydrylase, EC 2.5.1.47
   O-Acetyl-L-serine + Thiosulfate -> Acetate + S-Sulfo-L-cysteine  (cytosol)
   Genes: NP_923711.1

12. S-sulfo-L-cysteine sulfite lyase
   2 Reduced glutathione + S-Sulfo-L-cysteine -> L-Cysteine + Oxidized glutathione + H+ + Sulfite  (cytosol)

Subsystem: Cysteine Metabolism